Fatty acid beta-oxidation in Jeotgalibacillus salarius

Class: Lipid metabolism. Proteins placed by automatic annotation (unreviewed entries).

Member: 3-hydroxyacyl-CoA dehydrogenase (EC 1.1.1.35). Genes: E2626_00415 (A0A4Y8LLD7)
  a (3S)-3-hydroxyacyl-CoA + NAD(+) = a 3-oxoacyl-CoA + NADH + H(+) [RHEA:22432]
